# Lipid metabolism > fatty acid biosynthesis > acetyl-CoA carboxylation > polymeric acetyl-CoA carboxylase complex

Organism: Utricularia gibba
Source: MapMan bin assignment (PLAZA 5.0)

Lipid metabolism > fatty acid biosynthesis > acetyl-CoA carboxylation > polymeric acetyl-CoA carboxylase complex > carboxyltransferase subunit alpha (1):
unitig_578.g15891

Lipid metabolism > fatty acid biosynthesis > acetyl-CoA carboxylation > polymeric acetyl-CoA carboxylase complex > carboxyltransferase subunit beta (1):
unitig_91.g26508

Lipid metabolism > fatty acid biosynthesis > acetyl-CoA carboxylation > polymeric acetyl-CoA carboxylase complex > BC-BCCP-BADC subcomplex (6):
unitig_52.g17303, unitig_52.g17504, unitig_62.g23554, unitig_699.g19638, unitig_736.g22795, unitig_899.g14781

Identifier: 5.1.3.2
Parent bin: Lipid metabolism > fatty acid biosynthesis > acetyl-CoA carboxylation
Child terms with annotated genes: Lipid metabolism > fatty acid biosynthesis > acetyl-CoA carboxylation > polymeric acetyl-CoA carboxylase complex > carboxyltransferase subunit alpha (1); Lipid metabolism > fatty acid biosynthesis > acetyl-CoA carboxylation > polymeric acetyl-CoA carboxylase complex > carboxyltransferase subunit beta (1); Lipid metabolism > fatty acid biosynthesis > acetyl-CoA carboxylation > polymeric acetyl-CoA carboxylase complex > BC-BCCP-BADC subcomplex (6)
